One subsystem of AGORA2 Propionibacterium freudenreichii ERR2221306, a genome-scale metabolic model of Propionibacterium freudenreichii ERR2221306, version 2.01: 11 reactions and 11 genes.
Reactions are grouped by the subsystem they have in other AGORA2 strains.

1. ATP phosphoribosyltransferase, EC 2.4.2.17
   ATP + 5-Phospho-alpha-D-ribose 1-diphosphate -> Diphosphate + 1-(5-Phosphoribosyl)-ATP  (cytoplasm)
   Genes: ERR2221306.contigs.RAST.CDS.1997
   MetaNetX MNXR68424

2. phosphoribosyl-ATP pyrophosphatase, EC 3.6.1.31
   H2O + 1-(5-Phosphoribosyl)-ATP -> H+ + Diphosphate + 1-(5-Phosphoribosyl)-AMP  (cytoplasm)
   Genes: ERR2221306.contigs.RAST.CDS.1996 and ERR2221306.contigs.RAST.CDS.2263
   MetaNetX MNXR4426

3. phosphoribosyl-AMP cyclohydrolase, EC 3.5.4.19
   H2O + 1-(5-Phosphoribosyl)-AMP -> 1-(5-Phosphoribosyl)-5-[(5-phosphoribosylamino)methylideneamino]imidazole-4-carboxamide  (cytoplasm)
   Genes: ERR2221306.contigs.RAST.CDS.2263 and ERR2221306.contigs.RAST.CDS.1996
   MetaNetX MNXR4424

4. 1-(5-phosphoribosyl)-5-[(5-phosphoribosylamino)methylideneamino)imidazole-4-carboxamide isomerase, EC 5.3.1.16
   1-(5-Phosphoribosyl)-5-[(5-phosphoribosylamino)methylideneamino]imidazole-4-carboxamide <-> 5-[(5-phospho-1-deoxyribulos-1-ylamino)methylideneamino]-1-(5-phosphoribosyl)imidazole-4-carboxamide  (cytoplasm)
   Genes: ERR2221306.contigs.RAST.CDS.2280
   MetaNetX MNXR4439

5. Imidazole-glycerol-3-phosphate synthase, EC 2.4.2.-
   L-glutamine + 5-[(5-phospho-1-deoxyribulos-1-ylamino)methylideneamino]-1-(5-phosphoribosyl)imidazole-4-carboxamide -> 5-Amino-1-(5-Phospho-D-ribosyl)imidazole-4-carboxamide + D-erythro-1-(Imidazol-4-yl)glycerol 3-phosphate + L-glutamate + H+  (cytoplasm)
   Genes: ERR2221306.contigs.RAST.CDS.2279 and ERR2221306.contigs.RAST.CDS.245
   MetaNetX MNXR31741

6. imidazoleglycerol-phosphate dehydratase, EC 4.2.1.19
   D-erythro-1-(Imidazol-4-yl)glycerol 3-phosphate -> H2O + 3-(Imidazol-4-yl)-2-oxopropyl phosphate  (cytoplasm)
   Genes: ERR2221306.contigs.RAST.CDS.2278
   MetaNetX MNXR3090

7. Histidinol-phosphate aminotransferase (EC 2.6.1.9)
   2-Oxoglutarate + L-Histidinol phosphate <-> L-glutamate + 3-(Imidazol-4-yl)-2-oxopropyl phosphate  (cytoplasm)
   Genes: unknown gene and ERR2221306.contigs.RAST.CDS.2277
   MetaNetX MNXR31722

8. histidinol-phosphatase, EC 3.1.3.15
   H2O + L-Histidinol phosphate -> L-Histidinol + phosphate  (cytoplasm)
   Genes: ERR2221306.contigs.RAST.CDS.1129
   MetaNetX MNXR2969

9. L-histidinol:NAD+ oxidoreductase
   L-Histidinol + NAD+ <-> H+ + L-Histidinal + NADH  (cytoplasm)
   Genes: ERR2221306.contigs.RAST.CDS.2276
   MetaNetX MNXR58251

10. L-histidinal:NAD+ oxidoreductase
   H2O + L-Histidinal + NAD+ -> 2 H+ + L-histidine + NADH  (cytoplasm)
   Genes: ERR2221306.contigs.RAST.CDS.2276
   MetaNetX MNXR59227

11. iad[c] amidohydrolase, EC 3.5.1.4
   H2O + Indole-3-acetamide -> indole-3-acetate + Ammonium  (cytoplasm)
   Genes: ERR2221306.contigs.RAST.CDS.1188
   MetaNetX MNXR81679

Genes: ERR2221306.contigs.RAST.CDS.1997, ERR2221306.contigs.RAST.CDS.2276, ERR2221306.contigs.RAST.CDS.1129, ERR2221306.contigs.RAST.CDS.2277, ERR2221306.contigs.RAST.CDS.2279, ERR2221306.contigs.RAST.CDS.245, ERR2221306.contigs.RAST.CDS.2278, ERR2221306.contigs.RAST.CDS.1188, ERR2221306.contigs.RAST.CDS.2263, ERR2221306.contigs.RAST.CDS.1996, ERR2221306.contigs.RAST.CDS.2280

Subsystem: Histidine metabolism